Dimethylallyl diphosphate biosynthesis in Vreelandella sulfidaeris

Class: Isoprenoid biosynthesis. Proteins placed by automatic annotation (unreviewed entries).

Sub-pathway: dimethylallyl diphosphate from (2E)-4-hydroxy-3-methylbutenyl diphosphate
Step 1 of 1: 4-hydroxy-3-methylbut-2-enyl diphosphate reductase (EC 1.17.7.4). Genes: ispH (DQ400_09035, A0A365TPP0)
  isopentenyl diphosphate + 2 oxidized [2Fe-2S]-[ferredoxin] + H2O = (2E)-4-hydroxy-3-methylbut-2-enyl diphosphate + 2 reduced [2Fe-2S]-[ferredoxin] + 2 H(+) [RHEA:24488]
  dimethylallyl diphosphate + 2 oxidized [2Fe-2S]-[ferredoxin] + H2O = (2E)-4-hydroxy-3-methylbut-2-enyl diphosphate + 2 reduced [2Fe-2S]-[ferredoxin] + 2 H(+) [RHEA:24825]
